Pathway: Phosphotransferase system (PTS) - Cellulosimicrobium cellulans
KEGG pathway cceu02060
Organism: Cellulosimicrobium cellulans (Prokaryotes > Bacteria > Actinomycetota > Cellulosimicrobium)
Derived from the reference map by orthology, which does not show that the pathway is active here.
Class: Environmental Information Processing > Membrane transport

Interactions and regulation (reference wiring, genes placed by orthology)
  Key: -> activation, -| inhibition, => induced expression, =| repressed expression, --- binding, -+- dissociation, ..> indirect effect, -/- lost interaction, ... state change.
  CBR64_10070 [ptsI]/CBR64_15960 [ptsI] -> CBR64_10085 [ptsH] (phosphorylation)
  CBR64_10085 [ptsH] -> CBR64_10045 [crr]; CBR64_10065 [nagE] (phosphorylation)
  CBR64_10045 [crr] is linked to D-Glucose 6-phosphate (relation type not given)
  CBR64_10065 [nagE] is linked to N-Acetyl-D-glucosamine 6-phosphate (relation type not given)
  CBR64_10045 [crr] is linked to Maltose 6'-phosphate/D-Glucose 6-phosphate (relation type not given)
  CBR64_10045 [crr] is linked to Arbutin 6-phosphate/Salicin 6-phosphate/6-Phospho-beta-D-glucosyl-(1,4)-D-glucose (relation type not given)
  CBR64_10045 [crr] is linked to N-Acetylmuramic acid 6-phosphate (relation type not given)
  CBR64_10045 [crr] is linked to alpha,alpha'-Trehalose 6-phosphate (relation type not given)
  D-Glucose is linked to CBR64_10045 [crr] (relation type not given)
  CBR64_11495 [fruK] is linked to beta-D-Fructose 1,6-bisphosphate (relation type not given)
  N-Acetyl-D-glucosamine is linked to CBR64_10065 [nagE] (relation type not given)
  Maltose/D-Glucose is linked to CBR64_10045 [crr] (relation type not given)
  Arbutin/Salicin/Cellobiose is linked to CBR64_10045 [crr] (relation type not given)
  alpha,alpha-Trehalose is linked to CBR64_10045 [crr] (relation type not given)
  N-Acetylmuramate is linked to CBR64_10045 [crr] (relation type not given)

Genes
  CBR64_10070: phosphoenolpyruvate--protein phosphotransferase [K08483; EC 2.7.3.9]
  CBR64_15960: phosphoenolpyruvate--protein phosphotransferase [K08483; EC 2.7.3.9]
  CBR64_10085: HPr family phosphocarrier protein [K02784]
  CBR64_10045: PTS glucose transporter subunit IIA [K02777; EC 2.7.1.-]
  CBR64_10065: PTS N-acetylglucosamine transporter subunit IIBC [K02804; EC 2.7.1.193]
  CBR64_11495: phosphofructokinase [K00882; EC 2.7.1.56]
